EMBL GEMs Thermosipho atlanticus DSM 15807: Histidine metabolism
Organism: Thermosipho atlanticus DSM 15807
4 reactions and 4 genes.
The model file names no subsystems; reactions are grouped by the subsystem or pathway that their identifiers have in BiGG, VMH, KEGG or MetaCyc, so a group may be only a fragment of its pathway.

1. Histidase r, EC 4.3.1.3
   L-Histidine => Ammonium + Urocanate  (cytosol)
   Genes: WP_073072908.1

2. Urocanase, EC 4.2.1.49
   H2O + Urocanate => 4-Imidazolone-5-propanoate  (cytosol)
   Genes: WP_073072713.1

3. Imidazolonepropionase, EC 3.5.2.7
   H2O + 4-Imidazolone-5-propanoate => H+ + N-Formimidoyl-L-glutamate  (cytosol)
   Genes: WP_073072188.1

4. Phosphoribosylpyrophosphate synthetase, EC 2.7.6.1
   ATP + Alpha-D-Ribose 5-phosphate <=> AMP + H+ + 5-Phospho-alpha-D-ribose 1-diphosphate  (cytosol)
   Genes: WP_073072261.1

Genes: WP_073072908.1, WP_073072188.1, WP_073072261.1, WP_073072713.1